N(7)-methylguanine-tRNA biosynthesis in Myxococcus llanfairpwllgwyngyllgogerychwyrndrobwllllantysiliogogogochensis

Class: tRNA modification. Proteins placed by automatic annotation (unreviewed entries).

Member: tRNA (guanine(46)-N(7))-methyltransferase (EC 2.1.1.33). Genes: trmB (FJV41_48585, A0A540WI35)
  guanosine(46) in tRNA + S-adenosyl-L-methionine = N(7)-methylguanosine(46) in tRNA + S-adenosyl-L-homocysteine [RHEA:42708]
